2817477.3 (emmamglass/ProbioticsAndWomensHealth): Terpenoid backbone biosynthesis
Organism: Bacillus paramobilis
12 reactions and 14 genes.
The model file names no subsystems; reactions are grouped by the subsystem or pathway that their identifiers have in BiGG, VMH, KEGG or MetaCyc, so a group may be only a fragment of its pathway.
The model names genes by KEGG entries, such as ban:BA_0085. These are probably homologs, not this organism's own genes.

1. 2-C-methyl-D-erythritol 2,4-cyclodiphosphate synthase (rxn28646_c), EC 4.6.1.12
   2-C-methyl-D-erythritol2-4-cyclodiphosphate + CMP -> 2-phospho-4--cytidine5-diphospho-2-C-methyl-D-erythritol  (cytosol)
   Genes: ban:BA_0085

2. Cdp-Me Kinase (rxn27525_c), EC 2.7.1.148
   4--cytidine5-diphospho-2-C-methyl-D-erythritol + ATP <-> ADP + H+ + 2-phospho-4--cytidine5-diphospho-2-C-methyl-D-erythritol  (cytosol)
   Genes: banh:HYU01_00260

3. 1-Deoxy-D-xylulose-5-phosphate isomeroreductase (rxn19646_c), EC 1.1.1.267
   2-C-methyl-D-erythritol4-phosphate + NADP <-> NADPH + H+ + 1-deoxy-D-xylulose5-phosphate  (cytosol)
   Genes: bcf:bcf_18975 or btm:MC28_2487

4. (E)-4-hydroxy-3-methylbut-2-en-1-yl-diphosphate:oxidized ferredoxin (rxn32619_c), EC 1.17.7.1
   2 H+ + 2-C-methyl-D-erythritol2-4-cyclodiphosphate + 2 Reducedferredoxin <-> H2O + 1-Hydroxy-2-methyl-2-butenyl 4-diphosphate + 2 Oxidizedferredoxin  (cytosol)
   Genes: bwd:CT694_23015

5. (E)-4-hydroxy-3-methylbut-2-en-1-yl diphosphate reductase (rxn26481_c), EC 1.17.1.2
   NADH + 1-Hydroxy-2-methyl-2-butenyl 4-diphosphate + H+ -> DMAPP + H2O + NAD  (cytosol)
   Genes: sth:STH1670 or piv:NCTC13079_00754 or ban:BA_4511

6. (2E,6E)-farnesyl diphosphate synthetase (rxn38135_c), EC 2.5.1.1
   Isopentenyldiphosphate + DMAPP -> PPi + H+ + Geranyldiphosphate  (cytosol)
   Genes: bcef:BcrFT9_03278

7. (2E,6E)-farnesyl diphosphate synthase (rxn38104_c), EC 2.5.1.10
   Geranyldiphosphate + Isopentenyldiphosphate -> Farnesyldiphosphate + PPi + H+  (cytosol)
   Genes: bcef:BcrFT9_03278

8. Trans,Trans-Farnesyl-Diphosphate:Isopentenyl-Diphosphate Farnesyltranstransferase (rxn38099_c), EC 2.5.1.29
   Isopentenyldiphosphate + Farnesyldiphosphate -> Geranylgeranyl diphosphate + PPi + H+  (cytosol)
   Genes: bcef:BcrFT9_03278

9. Heppp Synthase (rxn29019_c), EC 2.5.1.30
   4 Isopentenyldiphosphate + Farnesyldiphosphate -> all-trans-Heptaprenyl diphosphate + 4 PPi + 4 H+  (cytosol)
   Genes: btro:FJR70_00290 or bwd:CT694_08370

10. Isopentenylpyrophosphate Isomerase (rxn19936_c), EC 5.3.3.2
   Isopentenyldiphosphate <-> DMAPP  (cytosol)
   Genes: lul:LPB138_00610 or bwd:CT694_08305

11. (E)-4-hydroxy-3-methylbut-2-en-1-yl diphosphate reductase (rxn19956_c), EC 1.17.1.2
   NADPH + H+ + 1-Hydroxy-2-methyl-2-butenyl 4-diphosphate -> NADP + Isopentenyldiphosphate + H2O  (cytosol)
   Genes: sth:STH1670 or piv:NCTC13079_00754 or ban:BA_4511

12. Di-Trans,Poly-Cis-Decaprenyl-Diphosphate:Isopentenyl-Diphosphate (rxn32376_c), EC 2.5.1.31
   trans,trans,cis-Geranylgeranyl diphosphate + 7 Isopentenyldiphosphate -> 7 PPi + 7 H+ + Bactoprenyl diphosphate  (cytosol)
   Genes: bwd:CT694_20585

Genes: sth:STH1670, piv:NCTC13079_00754, ban:BA_4511, bcef:BcrFT9_03278, bwd:CT694_20585, ban:BA_0085, btro:FJR70_00290, bwd:CT694_08370, lul:LPB138_00610, bwd:CT694_08305, bcf:bcf_18975, btm:MC28_2487, banh:HYU01_00260, bwd:CT694_23015